Roseitalea-porphyridii (paromita98/RECONSTRUCTION-OF-GENOME-SCALE-METABOLIC-MODEL): formate assimilation into 5,10-methylenetetrahydrofolate
Organism: Roseitalea porphyridii
3 reactions and 2 genes.

1. Formate:tetrahydrofolate ligase (ADP-forming), EC 6.3.4.3
   ATP + Formate + Tetrahydrofolate → Phosphate + ADP + 10-Formyltetrahydrofolate  (cytosol)
   Genes: NZ_CP036532_1_2865155_2863494
   KEGG R00943; MetaNetX MNXR99672

2. 5,10-Methenyltetrahydrofolate 5-hydrolase(decyclizing), EC 3.5.4.9
   H2O + 5-10-Methenyltetrahydrofolate ⇌ H+ + 10-Formyltetrahydrofolate  (cytosol)
   Genes: NZ_CP036532_1_564669_565547
   KEGG R01655; MetaNetX MNXR101748

3. 5,10-methylenetetrahydrofolate:NADP+ oxidoreductase, EC 1.5.1.5
   NADP + 5-10-Methylenetetrahydrofolate ⇌ NADPH + 5-10-Methenyltetrahydrofolate  (cytosol)
   Genes: NZ_CP036532_1_564669_565547
   KEGG R01220; MetaNetX MNXR101749

Genes: NZ_CP036532_1_2865155_2863494, NZ_CP036532_1_564669_565547